One subsystem of Path2Models BMID000000142187, a genome-scale metabolic model of Clavibacter michiganensis subsp. nebraskensis NCPPB 2581: 5 reactions and 7 genes.
The model assigns no subsystems; reactions are grouped by the KEGG pathway of their KEGG reaction, so a group may be only a fragment of its pathway. Arrows are two-way because the pipeline did not curate directions.

reaction | equation | compartment | EC | gene rule | PMID
R03898 | H2O + citraconate(2-) <-> D-erythro-3-methylmalate(2-) | intracellular | 4.2.1.35 | leuC [CMN_01313] or leuD [CMN_01314] | -
(2R,3S)-3-methylmalate:NAD+ oxidoreductase | NADH(2-) + CO(2) + 2-oxobutanoate <-> D-erythro-3-methylmalate(2-) + NAD(+) | intracellular | 1.1.1.85, 1.1.1.n5 | CMN_RS05225 [CMN_01070] | -
(R)-2-Methylmalate hydro-lyase | H2O + citraconate(2-) <-> D-citramalate(2-) | intracellular | 4.2.1.35 | leuC [CMN_01313] or leuD [CMN_01314] | -
pyruvate:pyruvate acetaldehydetransferase (decarboxylating) | H(+) + 2 pyruvate <-> CO(2) + 2-acetyllactate | intracellular | 2.2.1.6, 4.1.3.18 | CMN_RS05175 [CMN_01060] or ilvN [CMN_01061] | -
Itaconate:CoA ligase (ADP-forming) | CoA + itaconate(2-) + ATP <-> itaconyl-CoA(5-) + ADP + phosphate | intracellular | 6.2.1.5 | sucD [CMN_02503] or sucC [CMN_02504] | -

Subsystem: C5-Branched dibasic acid metabolism